One subsystem of EMBL GEMs Methylobacter luteus IMV B 3098, a genome-scale metabolic model of Methylobacter luteus IMV B 3098: 108 reactions and 45 genes.
The model file names no subsystems; reactions are grouped by the subsystem or pathway that their identifiers have in BiGG, VMH, KEGG or MetaCyc, so a group may be only a fragment of its pathway.

1. 3-oxoacyl-[acyl-carrier-protein] reductase (n-C4:0), EC 1.1.1.100
   Acetoacetyl-ACP + H+ + NADPH <-> (3R)-3-Hydroxyacyl-[acyl-carrier protein] + NADP+  (cytosol)
   Genes: WP_027157661.1 or WP_027159545.1 or WP_036242574.1

2. 3-hydroxyacyl-[acyl-carrier-protein] dehydratase (n-C4:0), EC 4.2.1.58
   (3R)-3-Hydroxyacyl-[acyl-carrier protein] -> But-2-enoyl-[acyl-carrier protein] + H2O  (cytosol)
   Genes: WP_027157427.1 or WP_027158330.1

3. Enoyl-[acyl-carrier-protein] reductase (NADH) (n-C4:0), EC 2.3.1.-
   But-2-enoyl-[acyl-carrier protein] + H+ + NADH -> Butyryl-ACP (n-C4:0ACP) + NAD+  (cytosol)
   Genes: WP_027157063.1

4. 3-oxoacyl-[acyl-carrier-protein] synthase (n-C6:0), EC 2.3.1.86
   Butyryl-ACP (n-C4:0ACP) + H+ + Malonyl-[acyl-carrier protein] -> 3-Oxohexanoyl-[acyl-carrier protein] + Acyl carrier protein + CO2  (cytosol)
   Genes: WP_027157428.1 or WP_027157662.1 or WP_027158606.1 or WP_027158609.1

5. 3-oxoacyl-[acyl-carrier-protein] reductase (n-C6:0), EC 2.3.1.86
   3-Oxohexanoyl-[acyl-carrier protein] + H+ + NADPH <-> (R)-3-Hydroxyhexanoyl-[acyl-carrier protein] + NADP+  (cytosol)
   Genes: WP_027157661.1 or WP_027159545.1 or WP_036242574.1

6. 3-hydroxyacyl-[acyl-carrier-protein] dehydratase (n-C6:0), EC 4.2.1.59
   (R)-3-Hydroxyhexanoyl-[acyl-carrier protein] -> H2O + Trans-Hex-2-enoyl-[acyl-carrier protein]  (cytosol)
   Genes: WP_027157427.1 or WP_027158330.1

7. Enoyl-[acyl-carrier-protein] reductase (NADH) (n-C6:0), EC 2.3.1.-
   H+ + NADH + Trans-Hex-2-enoyl-[acyl-carrier protein] -> Hexanoyl-ACP (n-C6:0ACP) + NAD+  (cytosol)
   Genes: WP_027157063.1

8. 3-oxoacyl-[acyl-carrier-protein] synthase (n-C8:0), EC 2.3.1.86
   H+ + Hexanoyl-ACP (n-C6:0ACP) + Malonyl-[acyl-carrier protein] -> 3-Oxooctanoyl-[acyl-carrier protein] + Acyl carrier protein + CO2  (cytosol)
   Genes: WP_027157428.1 or WP_027157662.1 or WP_027158606.1 or WP_027158609.1

9. 3-oxoacyl-[acyl-carrier-protein] reductase (n-C8:0), EC 2.3.1.86
   3-Oxooctanoyl-[acyl-carrier protein] + H+ + NADPH <-> (R)-3-Hydroxyoctanoyl-[acyl-carrier protein] + NADP+  (cytosol)
   Genes: WP_027157661.1 or WP_027159545.1 or WP_036242574.1

10. 3-hydroxyacyl-[acyl-carrier-protein] dehydratase (n-C8:0), EC 4.2.1.59
   (R)-3-Hydroxyoctanoyl-[acyl-carrier protein] -> H2O + Trans-Oct-2-enoyl-[acyl-carrier protein]  (cytosol)
   Genes: WP_027157427.1 or WP_027158330.1

11. Enoyl-[acyl-carrier-protein] reductase (NADH) (n-C8:0), EC 2.3.1.-
   H+ + NADH + Trans-Oct-2-enoyl-[acyl-carrier protein] -> NAD+ + Octanoyl-ACP (n-C8:0ACP)  (cytosol)
   Genes: WP_027157063.1

12. 3-oxoacyl-[acyl-carrier-protein] synthase (n-C10:0), EC 2.3.1.86
   H+ + Malonyl-[acyl-carrier protein] + Octanoyl-ACP (n-C8:0ACP) -> 3-Oxodecanoyl-[acyl-carrier protein] + Acyl carrier protein + CO2  (cytosol)
   Genes: WP_027157428.1 or WP_027157662.1 or WP_027158606.1 or WP_027158609.1

13. 3-oxoacyl-[acyl-carrier-protein] reductase (n-C10:0), EC 2.3.1.86
   3-Oxodecanoyl-[acyl-carrier protein] + H+ + NADPH <-> (R)-3-Hydroxydecanoyl-[acyl-carrier protein] + NADP+  (cytosol)
   Genes: WP_027157661.1 or WP_027159545.1 or WP_036242574.1

14. 3-hydroxyacyl-[acyl-carrier-protein] dehydratase (n-C10:0), EC 4.2.1.59
   (R)-3-Hydroxydecanoyl-[acyl-carrier protein] -> H2O + Trans-Dec-2-enoyl-[acyl-carrier protein]  (cytosol)
   Genes: WP_027157427.1 or WP_027158330.1

15. Enoyl-[acyl-carrier-protein] reductase (NADH) (n-C10:0), EC 2.3.1.-
   H+ + NADH + Trans-Dec-2-enoyl-[acyl-carrier protein] -> Decanoyl-ACP (n-C10:0ACP) + NAD+  (cytosol)
   Genes: WP_027157063.1

16. 3-oxoacyl-[acyl-carrier-protein] synthase (n-C12:0), EC 2.3.1.86
   Decanoyl-ACP (n-C10:0ACP) + H+ + Malonyl-[acyl-carrier protein] -> 3-Oxododecanoyl-[acyl-carrier protein] + Acyl carrier protein + CO2  (cytosol)
   Genes: WP_027157428.1 or WP_027157662.1 or WP_027158606.1 or WP_027158609.1

17. 3-oxoacyl-[acyl-carrier-protein] reductase (n-C12:0), EC 2.3.1.86
   3-Oxododecanoyl-[acyl-carrier protein] + H+ + NADPH <-> (R)-3-Hydroxydodecanoyl-[acyl-carrier protein] + NADP+  (cytosol)
   Genes: WP_027157661.1 or WP_027159545.1 or WP_036242574.1

18. 3-hydroxyacyl-[acyl-carrier-protein] dehydratase (n-C12:0), EC 4.2.1.59
   (R)-3-Hydroxydodecanoyl-[acyl-carrier protein] -> H2O + Trans-Dodec-2-enoyl-[acyl-carrier protein]  (cytosol)
   Genes: WP_027157427.1 or WP_027158330.1

19. Enoyl-[acyl-carrier-protein] reductase (NADH) (n-C12:0), EC 2.3.1.-
   H+ + NADH + Trans-Dodec-2-enoyl-[acyl-carrier protein] -> Dodecanoyl-ACP (n-C12:0ACP) + NAD+  (cytosol)
   Genes: WP_027157063.1

20. 3-oxoacyl-[acyl-carrier-protein] synthase (n-C14:0), EC 2.3.1.86
   Dodecanoyl-ACP (n-C12:0ACP) + H+ + Malonyl-[acyl-carrier protein] -> 3-Oxotetradecanoyl-[acyl-carrier protein] + Acyl carrier protein + CO2  (cytosol)
   Genes: WP_027157428.1 or WP_027157662.1 or WP_027158606.1 or WP_027158609.1

21. 3-oxoacyl-[acyl-carrier-protein] reductase (n-C14:0), EC 2.3.1.86
   3-Oxotetradecanoyl-[acyl-carrier protein] + H+ + NADPH <-> (R)-3-Hydroxytetradecanoyl-[acyl-carrier protein] + NADP+  (cytosol)
   Genes: WP_027157661.1 or WP_027159545.1 or WP_036242574.1

22. 3-hydroxyacyl-[acyl-carrier-protein] dehydratase (n-C14:0), EC 4.2.1.59
   (R)-3-Hydroxytetradecanoyl-[acyl-carrier protein] -> H2O + Trans-Tetradec-2-enoyl-[acyl-carrier protein]  (cytosol)
   Genes: WP_027157427.1 or WP_027158330.1

23. Enoyl-[acyl-carrier-protein] reductase (NADH) (n-C14:0), EC 2.3.1.-
   H+ + NADH + Trans-Tetradec-2-enoyl-[acyl-carrier protein] -> Myristoyl-ACP (n-C14:0ACP) + NAD+  (cytosol)
   Genes: WP_027157063.1

24. 3-oxoacyl-[acyl-carrier-protein] synthase (n-C16:0), EC 2.3.1.86
   H+ + Malonyl-[acyl-carrier protein] + Myristoyl-ACP (n-C14:0ACP) -> 3-Oxohexadecanoyl-[acyl-carrier protein] + Acyl carrier protein + CO2  (cytosol)
   Genes: WP_027157428.1 or WP_027157662.1 or WP_027158606.1 or WP_027158609.1

25. 3-oxoacyl-[acyl-carrier-protein] reductase (n-C16:0), EC 2.3.1.86
   3-Oxohexadecanoyl-[acyl-carrier protein] + H+ + NADPH <-> R-3-hydroxypalmitoyl-[acyl-carrier protein] + NADP+  (cytosol)
   Genes: WP_027157661.1 or WP_027159545.1 or WP_036242574.1

26. 3-hydroxyacyl-[acyl-carrier-protein] dehydratase (n-C16:0), EC 4.2.1.59
   R-3-hydroxypalmitoyl-[acyl-carrier protein] -> H2O + Trans-Hexadec-2-enoyl-[acyl-carrier protein]  (cytosol)
   Genes: WP_027157427.1 or WP_027158330.1

27. Enoyl-[acyl-carrier-protein] reductase (NADH) (n-C16:0), EC 1.3.1.9
   H+ + NADH + Trans-Hexadec-2-enoyl-[acyl-carrier protein] -> NAD+ + Palmitoyl-ACP (n-C16:0ACP)  (cytosol)
   Genes: WP_027157063.1

28. 3-oxoacyl-[acyl-carrier-protein] synthase (n-C18:0), EC 2.3.1.41
   H+ + Malonyl-[acyl-carrier protein] + Palmitoyl-ACP (n-C16:0ACP) -> 3-Oxooctadecanoyl-[acyl-carrier protein] + Acyl carrier protein + CO2  (cytosol)
   Genes: WP_027157428.1 or WP_027157662.1 or WP_027158606.1 or WP_027158609.1

29. 3-oxoacyl-[acyl-carrier-protein] reductase (n-C18:0), EC 1.1.1.100
   3-Oxooctadecanoyl-[acyl-carrier protein] + H+ + NADPH <-> (R)-3-Hydroxyoctadecanoyl-[acyl-carrier protein] + NADP+  (cytosol)
   Genes: WP_027157661.1 or WP_027159545.1 or WP_036242574.1

30. 3-hydroxyacyl-[acyl-carrier-protein] dehydratase (n-C18:0), EC 4.2.1.61
   (R)-3-Hydroxyoctadecanoyl-[acyl-carrier protein] -> H2O + Trans-octadec-2-enoyl-[acyl-carrier protein]  (cytosol)
   Genes: WP_027157427.1 or WP_027158330.1

31. Enoyl-[acyl-carrier-protein] reductase (NADH) (n-C18:0), EC 1.3.1.9
   H+ + NADH + Trans-octadec-2-enoyl-[acyl-carrier protein] -> NAD+ + Octadecanoyl-ACP (n-C18:0ACP)  (cytosol)
   Genes: WP_027157063.1

32. Enoyl-[acyl-carrier-protein] reductase (NADPH) (n-C18:0), EC 1.3.1.10
   H+ + NADPH + Trans-octadec-2-enoyl-[acyl-carrier protein] -> NADP+ + Octadecanoyl-ACP (n-C18:0ACP)  (cytosol)
   Genes: WP_027157063.1

33. Acyl-[acyl-carrier-protein] synthetase (n-C14:0), EC 6.2.1.20
   Acyl carrier protein + ATP + Tetradecanoate (n-C14:0) -> AMP + Myristoyl-ACP (n-C14:0ACP) + Diphosphate  (cytosol)
   Genes: WP_051299960.1 or (WP_020161042.1 and WP_051299960.1)

34. Acyl-[acyl-carrier-protein] synthetase  (n-C14:1), EC 6.2.1.20
   Acyl carrier protein + ATP + Tetradecenoate (n-C14:1) -> AMP + Diphosphate + Cis-tetradec-7-enoyl-[acyl-carrier protein] (n-C14:1)  (cytosol)
   Genes: WP_051299960.1 or (WP_020161042.1 and WP_051299960.1)

35. 3-oxoacyl-[acyl-carrier-protein] synthase (n-C16:1), EC 2.3.1.41
   H+ + Malonyl-[acyl-carrier protein] + Cis-tetradec-7-enoyl-[acyl-carrier protein] (n-C14:1) -> 3-oxo-cis-palm-9-eoyl-[acyl-carrier protein] + Acyl carrier protein + CO2  (cytosol)
   Genes: WP_027157428.1 or WP_027158606.1 or WP_027158609.1

36. 3-oxoacyl-[acyl-carrier-protein] reductase (n-C16:1), EC 1.1.1.100
   3-oxo-cis-palm-9-eoyl-[acyl-carrier protein] + H+ + NADPH -> (R)-3-hydroxy-cis-palm-9-eoyl-[acyl-carrier protein] + NADP+  (cytosol)
   Genes: WP_027157661.1 or WP_027159545.1 or WP_036242574.1

37. 3-hydroxyacyl-[acyl-carrier-protein] dehydratase (n-C16:1), EC 4.2.1.61
   (R)-3-hydroxy-cis-palm-9-eoyl-[acyl-carrier protein] -> H2O + Trans-3-cis-9-palmitoleoyl-[acyl-carrier protein]  (cytosol)
   Genes: WP_027157427.1 or WP_027158330.1

38. Enoyl-[acyl-carrier-protein] reductase (NADH) (n-C16:1), EC 1.3.1.9
   H+ + NADH + Trans-3-cis-9-palmitoleoyl-[acyl-carrier protein] -> Cis-hexadec-9-enoyl-[acyl-carrier protein] (n-C16:1) + NAD+  (cytosol)
   Genes: WP_027157063.1

39. 3-oxoacyl-[acyl-carrier-protein] synthase (n-C18:1), EC 2.3.1.179
   H+ + Cis-hexadec-9-enoyl-[acyl-carrier protein] (n-C16:1) + Malonyl-[acyl-carrier protein] -> 3-oxo-cis-vacc-11-enoyl-[acyl-carrier protein] + Acyl carrier protein + CO2  (cytosol)
   Genes: WP_027157428.1 or WP_027157662.1 or WP_027158606.1 or WP_027158609.1

40. 3-oxoacyl-[acyl-carrier-protein] reductase (n-C18:1), EC 1.1.1.100
   3-oxo-cis-vacc-11-enoyl-[acyl-carrier protein] + H+ + NADPH -> (R)-3-hydroxy-cis-vacc-11-enoyl-[acyl-carrier protein] + NADP+  (cytosol)
   Genes: WP_027157661.1 or WP_027159545.1 or WP_036242574.1

41. 3-hydroxyacyl-[acyl-carrier-protein] dehydratase (n-C18:1), EC 4.2.1.61
   (R)-3-hydroxy-cis-vacc-11-enoyl-[acyl-carrier protein] -> H2O + Trans-3-cis-11-vacceoyl-[acyl-carrier protein]  (cytosol)
   Genes: WP_027157427.1 or WP_027158330.1

42. Enoyl-[acyl-carrier-protein] reductase (NADH) (n-C18:1), EC 1.3.1.9
   H+ + NADH + Trans-3-cis-11-vacceoyl-[acyl-carrier protein] -> NAD+ + Cis-octadec-11-enoyl-[acyl-carrier protein] (n-C18:1)  (cytosol)
   Genes: WP_027157063.1

43. Enoyl-[acyl-carrier-protein] reductase (NADPH) (n-C18:1), EC 1.3.1.10
   H+ + NADPH + Trans-3-cis-11-vacceoyl-[acyl-carrier protein] -> NADP+ + Cis-octadec-11-enoyl-[acyl-carrier protein] (n-C18:1)  (cytosol)
   Genes: WP_027157063.1

44. Acyl-[acyl-carrier-protein] synthetase  (n-C16:0), EC 6.2.1.20
   Acyl carrier protein + ATP + Hexadecanoate (n-C16:0) -> AMP + Palmitoyl-ACP (n-C16:0ACP) + Diphosphate  (cytosol)
   Genes: WP_051299960.1 or (WP_020161042.1 and WP_051299960.1)

45. Acyl-[acyl-carrier-protein] synthetase  (n-C16:1)
   Acyl carrier protein + ATP + Hexadecenoate (n-C16:1) -> AMP + Cis-hexadec-9-enoyl-[acyl-carrier protein] (n-C16:1) + Diphosphate  (cytosol)
   Genes: WP_051299960.1 or (WP_020161042.1 and WP_051299960.1)

46. Acyl-[acyl-carrier-protein] synthetase  (n-C18:1)
   Acyl carrier protein + ATP + Octadecenoate (n-C18:1) -> AMP + Cis-octadec-11-enoyl-[acyl-carrier protein] (n-C18:1) + Diphosphate  (cytosol)
   Genes: WP_051299960.1 or (WP_020161042.1 and WP_051299960.1)

47. Acyl-[acyl-carrier-protein] synthetase  (n-C18:0), EC 6.2.1.20
   Acyl carrier protein + ATP + Octadecanoate (n-C18:0) -> AMP + Octadecanoyl-ACP (n-C18:0ACP) + Diphosphate  (cytosol)
   Genes: WP_020161042.1 and WP_051299960.1

48. Acyl-[acyl-carrier-protein] synthetase  (n-C12:0), EC 6.2.1.
   Acyl carrier protein + ATP + Dodecanoate (n-C12:0) -> AMP + Dodecanoyl-ACP (n-C12:0ACP) + Diphosphate  (cytosol)
   Genes: WP_020161042.1 and WP_051299960.1

49. Acyl-[acyl-carrier-protein] synthetase  (n-C8:0), EC 6.2.1.
   Acyl carrier protein + ATP + Octanoate (n-C8:0) -> AMP + Octanoyl-ACP (n-C8:0ACP) + Diphosphate  (cytosol)
   Genes: WP_020161042.1 and WP_051299960.1

50. Enoyl-[acyl-carrier-protein] reductase (NADPH) (n-C16:1), EC 1.3.1.10
   H+ + NADPH + Trans-3-cis-9-palmitoleoyl-[acyl-carrier protein] -> Cis-hexadec-9-enoyl-[acyl-carrier protein] (n-C16:1) + NADP+  (cytosol)
   Genes: WP_027157063.1

51. Enoyl-[acyl-carrier-protein] reductase (NADPH) (n-C16:0), EC 1.3.1.10
   H+ + NADPH + Trans-Hexadec-2-enoyl-[acyl-carrier protein] -> NADP+ + Palmitoyl-ACP (n-C16:0ACP)  (cytosol)
   Genes: WP_027157063.1

52. Enoyl-[acyl-carrier-protein] reductase (NADPH) (n-C14:0), EC 2.3.1.86
   H+ + NADPH + Trans-Tetradec-2-enoyl-[acyl-carrier protein] -> Myristoyl-ACP (n-C14:0ACP) + NADP+  (cytosol)
   Genes: WP_027157063.1

53. Enoyl-[acyl-carrier-protein] reductase (NADPH) (n-C12:0), EC 2.3.1.86
   H+ + NADPH + Trans-Dodec-2-enoyl-[acyl-carrier protein] -> Dodecanoyl-ACP (n-C12:0ACP) + NADP+  (cytosol)
   Genes: WP_027157063.1

54. Enoyl-[acyl-carrier-protein] reductase (NADPH) (n-C10:0), EC 2.3.1.86
   H+ + NADPH + Trans-Dec-2-enoyl-[acyl-carrier protein] -> Decanoyl-ACP (n-C10:0ACP) + NADP+  (cytosol)
   Genes: WP_027157063.1

55. Trans-2-decenoyl-ACP isomerase
   Trans-Dec-2-enoyl-[acyl-carrier protein] <-> Cis-dec-3-enoyl-[acyl-carrier protein] (n-C10:1)  (cytosol)
   Genes: WP_027157427.1 or WP_027158330.1

56. 3-oxoacyl-[acyl-carrier-protein] synthase (n-C12:1), EC 2.3.1.41
   Cis-dec-3-enoyl-[acyl-carrier protein] (n-C10:1) + H+ + Malonyl-[acyl-carrier protein] -> 3-oxo-cis-dodec-5-enoyl-[acyl-carrier protein] + Acyl carrier protein + CO2  (cytosol)
   Genes: WP_027157428.1 or WP_027158606.1 or WP_027158609.1

57. 3-oxoacyl-[acyl-carrier-protein] reductase (n-C12:1), EC 1.1.1.100
   3-oxo-cis-dodec-5-enoyl-[acyl-carrier protein] + H+ + NADPH -> (R)-3-hydroxy-cis-dodec-5-enoyl-[acyl-carrier protein] + NADP+  (cytosol)
   Genes: WP_027157661.1 or WP_027159545.1 or WP_036242574.1

58. 3-hydroxyacyl-[acyl-carrier-protein] dehydratase (n-C12:1), EC 4.2.1.61
   (R)-3-hydroxy-cis-dodec-5-enoyl-[acyl-carrier protein] -> H2O + Trans-3-cis-5-dodecenoyl-[acyl-carrier protein]  (cytosol)
   Genes: WP_027157427.1 or WP_027158330.1

59. Enoyl-[acyl-carrier-protein] reductase (NADH) (n-C12:1), EC 1.3.1.9
   H+ + NADH + Trans-3-cis-5-dodecenoyl-[acyl-carrier protein] -> Cis-dodec-5-enoyl-[acyl-carrier protein] (n-C12:1) + NAD+  (cytosol)
   Genes: WP_027157063.1

60. 3-oxoacyl-[acyl-carrier-protein] synthase (n-C14:1), EC 2.3.1.41
   Cis-dodec-5-enoyl-[acyl-carrier protein] (n-C12:1) + H+ + Malonyl-[acyl-carrier protein] -> 3-oxo-cis-myristol-7-eoyl-[acyl-carrier protein] + Acyl carrier protein + CO2  (cytosol)
   Genes: WP_027157428.1 or WP_027158606.1 or WP_027158609.1

61. 3-oxoacyl-[acyl-carrier-protein] reductase (n-C14:1), EC 1.1.1.100
   3-oxo-cis-myristol-7-eoyl-[acyl-carrier protein] + H+ + NADPH -> (R)-3-hydroxy-cis-myristol-7-eoyl-[acyl-carrier protein] + NADP+  (cytosol)
   Genes: WP_027157661.1 or WP_027159545.1 or WP_036242574.1

62. 3-hydroxyacyl-[acyl-carrier-protein] dehydratase (n-C14:1), EC 4.2.1.61
   (R)-3-hydroxy-cis-myristol-7-eoyl-[acyl-carrier protein] -> H2O + Trans-3-cis-7-myristoleoyl-[acyl-carrier protein]  (cytosol)
   Genes: WP_027157427.1 or WP_027158330.1

63. Enoyl-[acyl-carrier-protein] reductase (NADH) (n-C14:1), EC 1.3.1.9
   H+ + NADH + Trans-3-cis-7-myristoleoyl-[acyl-carrier protein] -> NAD+ + Cis-tetradec-7-enoyl-[acyl-carrier protein] (n-C14:1)  (cytosol)
   Genes: WP_027157063.1

64. Enoyl-[acyl-carrier-protein] reductase (NADPH) (n-C14:1), EC 1.3.1.10
   H+ + NADPH + Trans-3-cis-7-myristoleoyl-[acyl-carrier protein] -> NADP+ + Cis-tetradec-7-enoyl-[acyl-carrier protein] (n-C14:1)  (cytosol)
   Genes: WP_027157063.1

65. Enoyl-[acyl-carrier-protein] reductase (NADPH) (n-C12:1), EC 1.3.1.10
   H+ + NADPH + Trans-3-cis-5-dodecenoyl-[acyl-carrier protein] -> Cis-dodec-5-enoyl-[acyl-carrier protein] (n-C12:1) + NADP+  (cytosol)
   Genes: WP_027157063.1

66. Enoyl-[acyl-carrier-protein] reductase (NADPH) (n-C8:0), EC 2.3.1.86
   H+ + NADPH + Trans-Oct-2-enoyl-[acyl-carrier protein] -> NADP+ + Octanoyl-ACP (n-C8:0ACP)  (cytosol)
   Genes: WP_027157063.1

67. Enoyl-[acyl-carrier-protein] reductase (NADPH) (n-C6:0), EC 2.3.1.86
   H+ + NADPH + Trans-Hex-2-enoyl-[acyl-carrier protein] -> Hexanoyl-ACP (n-C6:0ACP) + NADP+  (cytosol)
   Genes: WP_027157063.1

68. Enoyl-[acyl-carrier-protein] reductase (NADPH) (n-C4:0), EC 2.3.1.86
   But-2-enoyl-[acyl-carrier protein] + H+ + NADPH -> Butyryl-ACP (n-C4:0ACP) + NADP+  (cytosol)
   Genes: WP_027157063.1

69. D-alanine-D-alanine ligase (reversible), EC 6.3.2.4
   2 D-Alanine + ATP <-> ADP + D-Alanyl-D-alanine + H+ + Phosphate  (cytosol)
   Genes: WP_027159087.1

70. UDP-N-acetylmuramoyl-L-alanyl-D-glutamyl-meso-2,6-diaminopimeloyl-D-alanyl-D-alanine synthetase, EC 6.3.2.10
   D-Alanyl-D-alanine + ATP + UDP-N-acetylmuramoyl-L-alanyl-D-gamma-glutamyl-meso-2,6-diaminopimelate -> ADP + H+ + Phosphate + UDP-N-acetylmuramoyl-L-alanyl-D-glutamyl-meso-2,6-diaminopimeloyl-D-alanyl-D-alanine  (cytosol)
   Genes: WP_027159080.1

71. Phospho-N-acetylmuramoyl-pentapeptide-transferase (meso-2,6-diaminopimelate), EC 2.7.8.13
   Undecaprenyl phosphate + UDP-N-acetylmuramoyl-L-alanyl-D-glutamyl-meso-2,6-diaminopimeloyl-D-alanyl-D-alanine -> Undecaprenyl-diphospho-N-acetylmuramoyl-L-alanyl-D-glutamyl-meso-2,6-diaminopimeloyl-D-alanyl-D-alanine + UMP  (cytosol)
   Genes: WP_027159081.1

72. UDP-N-acetylglucosamine-N-acetylmuramyl-(pentapeptide)pyrophosphoryl-undecaprenol N-acetylglucosamine transferase, EC 2.4.1.227
   UDP-N-acetyl-D-glucosamine + Undecaprenyl-diphospho-N-acetylmuramoyl-L-alanyl-D-glutamyl-meso-2,6-diaminopimeloyl-D-alanyl-D-alanine -> H+ + Undecaprenyl-diphospho-N-acetylmuramoyl-(N-acetylglucosamine)-L-ala-D-glu-meso-2,6-diaminopimeloyl-D-ala-D-ala + UDP  (cytosol)
   Genes: WP_027158477.1 or WP_027159084.1

73. Ethanolamine ammonia-lyase, EC 4.3.1.7
   Ethanolamine -> Acetaldehyde + Ammonium  (cytosol)
   Genes: WP_027158474.1 and WP_027158475.1

74. Fatty-acid-CoA ligase (decanoate transport via vectoral Co-A coupling)
   ATP [cytosol] + CoA [cytosol] + Decanoate (n-C10:0) [periplasm] + H+ [periplasm] -> AMP [cytosol] + Decanoyl-CoA (n-C10:0CoA) [cytosol] + H+ [cytosol] + Diphosphate [cytosol]
   Genes: WP_027158449.1

75. Fatty-acid-CoA ligase (dodecanoate transport via vectoral Co-A coupling)
   ATP [cytosol] + CoA [cytosol] + Dodecanoate (n-C12:0) [periplasm] + H+ [periplasm] -> AMP [cytosol] + Dodecanoyl-CoA (n-C12:0CoA) [cytosol] + H+ [cytosol] + Diphosphate [cytosol]
   Genes: WP_027158449.1

76. Fatty-acid-CoA ligase (tetradecanoate transport via vectoral Co-A coupling)
   ATP [cytosol] + CoA [cytosol] + H+ [periplasm] + Tetradecanoate (n-C14:0) [periplasm] -> AMP [cytosol] + H+ [cytosol] + Diphosphate [cytosol] + Tetradecanoyl-CoA (n-C14:0CoA) [cytosol]
   Genes: WP_027158449.1

77. Fatty-acid-CoA thioesterase (tetradecanoate), EC 3.1.2.2
   H2O + Tetradecanoyl-CoA (n-C14:0CoA) -> CoA + H+ + Tetradecanoate (n-C14:0)  (cytosol)
   Genes: WP_027158071.1

78. Fatty-acid-CoA ligase (tetradecenoate transport via vectoral Co-A coupling)
   ATP [cytosol] + CoA [cytosol] + H+ [periplasm] + Tetradecenoate (n-C14:1) [periplasm] -> AMP [cytosol] + H+ [cytosol] + Diphosphate [cytosol] + Tetradecenoyl-CoA (n-C14:1CoA) [cytosol]
   Genes: WP_027158449.1

79. Fatty-acid-CoA ligase (hexadecanoate transport via vectoral Co-A coupling)
   ATP [cytosol] + CoA [cytosol] + H+ [periplasm] + Hexadecanoate (n-C16:0) [periplasm] -> AMP [cytosol] + H+ [cytosol] + Palmitoyl-CoA (n-C16:0CoA) [cytosol] + Diphosphate [cytosol]
   Genes: WP_027158449.1

80. Fatty-acid-CoA thioesterase (hexadecanoate), EC 3.1.2.22
   H2O + Palmitoyl-CoA (n-C16:0CoA) -> CoA + H+ + Hexadecanoate (n-C16:0)  (cytosol)
   Genes: WP_027158071.1

81. Fatty-acid-CoA ligase (hexadecenoate transport via vectoral Co-A coupling)
   ATP [cytosol] + CoA [cytosol] + H+ [periplasm] + Hexadecenoate (n-C16:1) [periplasm] -> AMP [cytosol] + H+ [cytosol] + Hexadecenoyl-CoA (n-C16:1CoA) [cytosol] + Diphosphate [cytosol]
   Genes: WP_027158449.1

82. Fatty-acid-CoA thioesterase (hexadecenoate)
   H2O + Hexadecenoyl-CoA (n-C16:1CoA) -> CoA + H+ + Hexadecenoate (n-C16:1)  (cytosol)
   Genes: WP_027158071.1

83. Fatty-acid-CoA ligase (octadecanoate transport via vectoral Co-A coupling)
   ATP [cytosol] + CoA [cytosol] + H+ [periplasm] + Octadecanoate (n-C18:0) [periplasm] -> AMP [cytosol] + H+ [cytosol] + Diphosphate [cytosol] + Stearoyl-CoA (n-C18:0CoA) [cytosol]
   Genes: WP_027158449.1

84. Fatty-acid-CoA ligase (octadecenoate transport via vectoral Co-A coupling)
   ATP [cytosol] + CoA [cytosol] + H+ [periplasm] + Octadecenoate (n-C18:1) [periplasm] -> AMP [cytosol] + H+ [cytosol] + Octadecenoyl-CoA (n-C18:1CoA) [cytosol] + Diphosphate [cytosol]
   Genes: WP_027158449.1

85. Fatty-acid-CoA ligase (hexanoate transport via vectoral Co-A coupling)
   ATP [cytosol] + CoA [cytosol] + H+ [periplasm] + Hexanoate (n-C6:0) [periplasm] -> AMP [cytosol] + H+ [cytosol] + Hexanoyl-CoA (n-C6:0CoA) [cytosol] + Diphosphate [cytosol]
   Genes: WP_027158449.1

86. Fatty-acid-CoA ligase (octanoate transport via vectoral Co-A coupling)
   ATP [cytosol] + CoA [cytosol] + H+ [periplasm] + Octanoate (n-C8:0) [periplasm] -> AMP [cytosol] + H+ [cytosol] + Octanoyl-CoA (n-C8:0CoA) [cytosol] + Diphosphate [cytosol]
   Genes: WP_027158449.1

87. Glucosamine-1-phosphate N-acetyltransferase, EC 2.3.1.157
   Acetyl-CoA + D-Glucosamine 1-phosphate -> N-Acetyl-D-glucosamine 1-phosphate + CoA + H+  (cytosol)
   Genes: WP_027158722.1

88. UDP-N-acetylglucosamine diphosphorylase, EC 2.7.7.23
   N-Acetyl-D-glucosamine 1-phosphate + H+ + UTP -> Diphosphate + UDP-N-acetyl-D-glucosamine  (cytosol)
   Genes: WP_027158722.1

89. UDP-N-acetylglucosamine 1-carboxyvinyltransferase, EC 2.5.1.7
   Phosphoenolpyruvate + UDP-N-acetyl-D-glucosamine -> Phosphate + UDP-N-acetyl-3-O-(1-carboxyvinyl)-D-glucosamine  (cytosol)
   Genes: WP_027160143.1

90. UDP-N-acetylenolpyruvoylglucosamine reductase, EC 1.3.1.98
   H+ + NADPH + UDP-N-acetyl-3-O-(1-carboxyvinyl)-D-glucosamine -> NADP+ + UDP-N-acetylmuramate  (cytosol)
   Genes: WP_036243191.1

91. UDP-N-acetylmuramoyl-L-alanine synthetase, EC 6.3.2.8
   L-Alanine + ATP + UDP-N-acetylmuramate -> ADP + H+ + Phosphate + UDP-N-acetylmuramoyl-L-alanine  (cytosol)
   Genes: WP_027159085.1

92. UDP-N-acetylmuramoyl-L-alanyl-D-glutamate synthetase, EC 6.3.2.9
   ATP + D-Glutamate + UDP-N-acetylmuramoyl-L-alanine -> ADP + H+ + Phosphate + UDP-N-acetylmuramoyl-L-alanyl-D-glutamate  (cytosol)
   Genes: WP_027159082.1

93. UDP-N-acetylmuramoyl-L-alanyl-D-glutamyl-meso-2,6-diaminopimelate synthetase, EC 6.3.2.13
   Meso-2,6-Diaminoheptanedioate + ATP + UDP-N-acetylmuramoyl-L-alanyl-D-glutamate -> ADP + H+ + Phosphate + UDP-N-acetylmuramoyl-L-alanyl-D-gamma-glutamyl-meso-2,6-diaminopimelate  (cytosol)
   Genes: WP_027159079.1

94. UTP-glucose-1-phosphate uridylyltransferase (irreversible), EC 2.7.7.9
   D-Glucose 1-phosphate + H+ + UTP -> Diphosphate + UDPglucose  (cytosol)
   Genes: WP_027158212.1

95. UDPglucose 6-dehydrogenase, EC 1.1.1.22
   H2O + 2 NAD+ + UDPglucose -> 3 H+ + 2 NADH + UDP-D-glucuronate  (cytosol)
   Genes: WP_027159504.1 or WP_051299797.1

96. Glutamine-fructose-6-phosphate transaminase, EC 2.6.1.16
   D-Fructose 6-phosphate + L-Glutamine -> D-Glucosamine 6-phosphate + L-Glutamate  (cytosol)
   Genes: WP_027158723.1

97. Phosphoglucosamine mutase, EC 5.4.2.10
   D-Glucosamine 1-phosphate <-> D-Glucosamine 6-phosphate  (cytosol)
   Genes: WP_027158048.1 or WP_027158837.1

98. Mannose-1-phosphate guanylyltransferase (GDP), EC 2.7.7.22
   GDP + H+ + D-Mannose 1-phosphate -> GDP-D-mannose + Phosphate  (cytosol)
   Genes: WP_027157843.1 or WP_027158213.1 or WP_051299800.1

99. GDP-mannose mannosyl hydrolase
   GDP-D-mannose + H2O -> GDP + H+ + D-Mannose  (cytosol)
   Genes: WP_027160133.1

100. Murein D,D-carboxypeptidase (murein5px4p) (periplasm), EC 3.4.16.4
   H2O + Two disacharide linked murein units, pentapeptide crosslinked tetrapeptide (A2pm->D-ala) (middle of chain) -> D-Alanine + Two disacharide linked murein units, tetrapeptide corsslinked tetrapeptide (A2pm->D-ala) (middle of chain)  (extracellular space)
   Genes: WP_081679025.1

101. Murein D,D-carboxypeptidase (murein5px4px4p) (periplasm), EC 3.4.16.4
   H2O + Three disacharide linked murein units (pentapeptide crosslinked tetrapeptide (A2pm->D-ala) tetrapeptide corsslinked tetrapeptide (A2pm->D-ala)) (middle of chain) -> D-Alanine + Three disacharide linked murein units (tetrapeptide crosslinked tetrapeptide (A2pm->D-ala) & tetrapeptide corsslinked tetrapeptide (A2pm->D-ala)) (middle of chain)  (extracellular space)
   Genes: WP_081679025.1

102. Murein D,D-carboxypeptidase (murein5p5p) (periplasm), EC 3.4.16.4
   H2O + Two linked disacharide pentapeptide murein units (uncrosslinked, middle of chain) -> D-Alanine + Two linked disacharide pentapeptide and tetrapeptide murein units (uncrosslinked, middle of chain)  (extracellular space)
   Genes: WP_081679025.1

103. Murein D,D-carboxypeptidase (murein5p4p) (periplasm), EC 3.4.16.4
   H2O + Two linked disacharide pentapeptide and tetrapeptide murein units (uncrosslinked, middle of chain) -> D-Alanine + Two linked disacharide tetrapeptide murein units (uncrosslinked, middle of chain)  (extracellular space)
   Genes: WP_081679025.1

104. Murein D,D-carboxypeptidase (murein5p3p) (periplasm), EC 3.4.16.4
   H2O + Two linked disacharide pentapeptide and tripeptide murein units (uncrosslinked, middle of chain) -> D-Alanine + Two linked disacharide tetrapeptide and tripeptide murein units (uncrosslinked, middle of chain)  (extracellular space)
   Genes: WP_081679025.1

105. Myo-inositol 1-phosphatase, EC 3.1.3.25
   H2O + 1D-myo-Inositol 1-phosphate -> Myo-Inositol + Phosphate  (cytosol)
   Genes: WP_027160195.1

106. DTDP-4-dehydrorhamnose reductase, EC 1.1.1.133
   DTDP-4-dehydro-6-deoxy-L-mannose + H+ + NADPH -> DTDP-L-rhamnose + NADP+  (cytosol)
   Genes: WP_027159507.1 or WP_027160230.1

107. Undecaprenyl-diphosphatase
   H2O + Undecaprenyl diphosphate -> H+ + Phosphate + Undecaprenyl phosphate  (cytosol)
   Genes: WP_027156958.1 or WP_027157433.1

108. Undecaprenyl phosphate 4-amino-4-deoxy L-arabinose synthase
   Undecaprenyl phosphate + Uridine 5''-diphospho-{beta}-4-deoxy-4-amino-L-arabinose -> Undecaprenyl phosphate-4-amino-4-deoxy-L-arabinose + UDP  (cytosol)
   Genes: WP_027160128.1 or WP_081679134.1

Subsystem: Cell Envelope Biosynthesis